DUMP biosynthesis in Streptomyces subrutilus

Class: Pyrimidine metabolism. Proteins placed by automatic annotation (unreviewed entries).

Sub-pathway: dUMP from dCTP
Step 1 of 1: dCTP deaminase (dUMP-forming) (EC 3.5.4.30). Genes: dcd (BGK67_16175, A0A1E5PTH3), dcd (CP968_15950, A0A5P2UK76)
  dCTP + 2 H2O = dUMP + NH4(+) + diphosphate [RHEA:19205]

Sub-pathway: dUMP from dCTP (dUTP route)
Step 2 of 2: dUTP diphosphatase (EC 3.6.1.23). Genes: dut (BGK67_24850, A0A1E5PXB0), dut (CP968_08700, A0A5P2UL25)
  dUTP + H2O = dUMP + diphosphate + H(+) [RHEA:10248]
